Pathway: Ribosome biogenesis in eukaryotes - Anopheles nili
KEGG pathway anil03008
Organism: Anopheles nili (Eukaryotes > Animals > Insects > Diptera)
The steps and any description are KEGG's general ones. This genome's genes are matched to them by orthology.
Only part of this genome's gene assignments is listed here.
Class: Genetic Information Processing > Translation

Genes
  128729355: large subunit 28S/25S ribosomal RNA [K01982]
  128729356: large subunit 28S/25S ribosomal RNA [K01982]
  128729357: large subunit 28S/25S ribosomal RNA [K01982]
  128729358: large subunit 28S/25S ribosomal RNA [K01982]
  128729359: large subunit 28S/25S ribosomal RNA [K01982]
  128729361: large subunit 28S/25S ribosomal RNA [K01982]
  128729362: large subunit 28S/25S ribosomal RNA [K01982]
  128729363: large subunit 28S/25S ribosomal RNA [K01982]
  128729364: large subunit 28S/25S ribosomal RNA [K01982]
  128729366: large subunit 28S/25S ribosomal RNA [K01982]
  128729367: large subunit 28S/25S ribosomal RNA [K01982]
  128729368: large subunit 28S/25S ribosomal RNA [K01982]
  128729369: large subunit 28S/25S ribosomal RNA [K01982]
  128729370: large subunit 28S/25S ribosomal RNA [K01982]
  128729371: large subunit 28S/25S ribosomal RNA [K01982]
  128729372: large subunit 28S/25S ribosomal RNA [K01982]
  128729373: large subunit 28S/25S ribosomal RNA [K01982]
  128729374: large subunit 28S/25S ribosomal RNA [K01982]
  128729375: large subunit 28S/25S ribosomal RNA [K01982]
  128729378: large subunit 28S/25S ribosomal RNA [K01982]
  128729379: large subunit 28S/25S ribosomal RNA [K01982]
  128729414: large subunit 28S/25S ribosomal RNA [K01982]
  128729415: large subunit 28S/25S ribosomal RNA [K01982]
  128729416: large subunit 28S/25S ribosomal RNA [K01982]
  128729417: large subunit 28S/25S ribosomal RNA [K01982]
  128729418: large subunit 28S/25S ribosomal RNA [K01982]
  128729428: large subunit 28S/25S ribosomal RNA [K01982]
  128729429: large subunit 28S/25S ribosomal RNA [K01982]
  128729430: large subunit 28S/25S ribosomal RNA [K01982]
  128729431: large subunit 28S/25S ribosomal RNA [K01982]
  128729432: large subunit 28S/25S ribosomal RNA [K01982]
  128729442: large subunit 28S/25S ribosomal RNA [K01982]
  128729443: large subunit 28S/25S ribosomal RNA [K01982]
  128729444: large subunit 28S/25S ribosomal RNA [K01982]
  128729445: large subunit 28S/25S ribosomal RNA [K01982]
  128729446: large subunit 28S/25S ribosomal RNA [K01982]
  128729467: large subunit 28S/25S ribosomal RNA [K01982]
  128729469: large subunit 28S/25S ribosomal RNA [K01982]
  128729470: large subunit 28S/25S ribosomal RNA [K01982]
  128729471: large subunit 28S/25S ribosomal RNA [K01982]
  128729472: large subunit 28S/25S ribosomal RNA [K01982]
  128729473: large subunit 28S/25S ribosomal RNA [K01982]
  128729474: large subunit 28S/25S ribosomal RNA [K01982]
  128729479: large subunit 28S/25S ribosomal RNA [K01982]
  128729480: large subunit 28S/25S ribosomal RNA [K01982]
  128729482: large subunit 28S/25S ribosomal RNA [K01982]
  128729483: large subunit 28S/25S ribosomal RNA [K01982]
  128729484: large subunit 28S/25S ribosomal RNA [K01982]
  128729490: large subunit 28S/25S ribosomal RNA [K01982]
  128729491: large subunit 28S/25S ribosomal RNA [K01982]
  128729492: large subunit 28S/25S ribosomal RNA [K01982]
  128729497: large subunit 28S/25S ribosomal RNA [K01982]
  128729498: large subunit 28S/25S ribosomal RNA [K01982]
  128729499: large subunit 28S/25S ribosomal RNA [K01982]
  128729500: large subunit 28S/25S ribosomal RNA [K01982]
  128729527: large subunit 28S/25S ribosomal RNA [K01982]
  128729528: large subunit 28S/25S ribosomal RNA [K01982]
  128729529: large subunit 28S/25S ribosomal RNA [K01982]
  128729530: large subunit 28S/25S ribosomal RNA [K01982]
  128729531: large subunit 28S/25S ribosomal RNA [K01982]
  128729532: large subunit 28S/25S ribosomal RNA [K01982]
  128729533: large subunit 28S/25S ribosomal RNA [K01982]
  128729536: large subunit 28S/25S ribosomal RNA [K01982]
  128729537: large subunit 28S/25S ribosomal RNA [K01982]
  128729538: large subunit 28S/25S ribosomal RNA [K01982]
  128729539: large subunit 28S/25S ribosomal RNA [K01982]
  128729540: large subunit 28S/25S ribosomal RNA [K01982]
  128729541: large subunit 28S/25S ribosomal RNA [K01982]
  128729542: large subunit 28S/25S ribosomal RNA [K01982]
  128729543: large subunit 28S/25S ribosomal RNA [K01982]
  128729544: large subunit 28S/25S ribosomal RNA [K01982]
  128729545: large subunit 28S/25S ribosomal RNA [K01982]
  128729547: large subunit 28S/25S ribosomal RNA [K01982]
  128729548: large subunit 28S/25S ribosomal RNA [K01982]
  128729549: large subunit 28S/25S ribosomal RNA [K01982]
  128729551: large subunit 28S/25S ribosomal RNA [K01982]
  128729552: large subunit 28S/25S ribosomal RNA [K01982]
  128729553: large subunit 28S/25S ribosomal RNA [K01982]
  128729554: large subunit 28S/25S ribosomal RNA [K01982]
  128729555: large subunit 28S/25S ribosomal RNA [K01982]
  128729556: large subunit 28S/25S ribosomal RNA [K01982]
  128729557: large subunit 28S/25S ribosomal RNA [K01982]
  128729559: large subunit 28S/25S ribosomal RNA [K01982]
  128729560: large subunit 28S/25S ribosomal RNA [K01982]
  128729561: large subunit 28S/25S ribosomal RNA [K01982]
  128729562: large subunit 28S/25S ribosomal RNA [K01982]
  128729563: large subunit 28S/25S ribosomal RNA [K01982]
  128729564: large subunit 28S/25S ribosomal RNA [K01982]
  128729565: large subunit 28S/25S ribosomal RNA [K01982]
  128729567: large subunit 28S/25S ribosomal RNA [K01982]
  128729568: large subunit 28S/25S ribosomal RNA [K01982]
  128729569: large subunit 28S/25S ribosomal RNA [K01982]
  128729571: large subunit 28S/25S ribosomal RNA [K01982]
  128729572: large subunit 28S/25S ribosomal RNA [K01982]
  128729612: large subunit 28S/25S ribosomal RNA [K01982]
  128729613: large subunit 28S/25S ribosomal RNA [K01982]
  128729614: large subunit 28S/25S ribosomal RNA [K01982]
  128729617: large subunit 28S/25S ribosomal RNA [K01982]
  128729618: large subunit 28S/25S ribosomal RNA [K01982]
  128729623: large subunit 28S/25S ribosomal RNA [K01982]
  128729629: large subunit 28S/25S ribosomal RNA [K01982]
  128729630: large subunit 28S/25S ribosomal RNA [K01982]
  128729632: large subunit 28S/25S ribosomal RNA [K01982]
  128729633: large subunit 28S/25S ribosomal RNA [K01982]
  128729634: large subunit 28S/25S ribosomal RNA [K01982]
  128729635: large subunit 28S/25S ribosomal RNA [K01982]
  128729636: large subunit 28S/25S ribosomal RNA [K01982]
  128729637: large subunit 28S/25S ribosomal RNA [K01982]
  128729642: large subunit 28S/25S ribosomal RNA [K01982]
  128729644: large subunit 28S/25S ribosomal RNA [K01982]
  128729646: large subunit 28S/25S ribosomal RNA [K01982]
  128729648: large subunit 28S/25S ribosomal RNA [K01982]
  128729649: large subunit 28S/25S ribosomal RNA [K01982]
  128729650: large subunit 28S/25S ribosomal RNA [K01982]
  128729651: large subunit 28S/25S ribosomal RNA [K01982]
  128729656: large subunit 28S/25S ribosomal RNA [K01982]
  128729658: large subunit 28S/25S ribosomal RNA [K01982]
  128729659: large subunit 28S/25S ribosomal RNA [K01982]
  128729660: large subunit 28S/25S ribosomal RNA [K01982]
  128729661: large subunit 28S/25S ribosomal RNA [K01982]
  128729669: large subunit 28S/25S ribosomal RNA [K01982]
  128729671: large subunit 28S/25S ribosomal RNA [K01982]
  128729672: large subunit 28S/25S ribosomal RNA [K01982]
  128729673: large subunit 28S/25S ribosomal RNA [K01982]
  128729682: large subunit 28S/25S ribosomal RNA [K01982]
  128729683: large subunit 28S/25S ribosomal RNA [K01982]
  128729684: large subunit 28S/25S ribosomal RNA [K01982]
  128729685: large subunit 28S/25S ribosomal RNA [K01982]
  128729686: large subunit 28S/25S ribosomal RNA [K01982]
  128729688: large subunit 28S/25S ribosomal RNA [K01982]
  128729689: large subunit 28S/25S ribosomal RNA [K01982]
  128729690: large subunit 28S/25S ribosomal RNA [K01982]
  128729691: large subunit 28S/25S ribosomal RNA [K01982]
  128729710: large subunit 28S/25S ribosomal RNA [K01982]
  128729711: large subunit 28S/25S ribosomal RNA [K01982]
  128729712: large subunit 28S/25S ribosomal RNA [K01982]
  128729713: large subunit 28S/25S ribosomal RNA [K01982]
  128729714: large subunit 28S/25S ribosomal RNA [K01982]
  128729716: large subunit 28S/25S ribosomal RNA [K01982]
  128729717: large subunit 28S/25S ribosomal RNA [K01982]
  128729718: large subunit 28S/25S ribosomal RNA [K01982]
  128729719: large subunit 28S/25S ribosomal RNA [K01982]
  128729720: large subunit 28S/25S ribosomal RNA [K01982]
  128729722: large subunit 28S/25S ribosomal RNA [K01982]
  128729723: large subunit 28S/25S ribosomal RNA [K01982]
  128729724: large subunit 28S/25S ribosomal RNA [K01982]
  128729729: large subunit 28S/25S ribosomal RNA [K01982]
  128729731: large subunit 28S/25S ribosomal RNA [K01982]
  128729733: large subunit 28S/25S ribosomal RNA [K01982]
  128729735: large subunit 28S/25S ribosomal RNA [K01982]
  128729738: large subunit 28S/25S ribosomal RNA [K01982]
  128729740: large subunit 28S/25S ribosomal RNA [K01982]
  128729741: large subunit 28S/25S ribosomal RNA [K01982]
  128729746: large subunit 28S/25S ribosomal RNA [K01982]
  128729747: large subunit 28S/25S ribosomal RNA [K01982]
  128729750: large subunit 28S/25S ribosomal RNA [K01982]
  128729752: large subunit 28S/25S ribosomal RNA [K01982]
  128729754: large subunit 28S/25S ribosomal RNA [K01982]
  128729756: large subunit 28S/25S ribosomal RNA [K01982]
  128729759: large subunit 28S/25S ribosomal RNA [K01982]
  128729762: large subunit 28S/25S ribosomal RNA [K01982]
  128729763: large subunit 28S/25S ribosomal RNA [K01982]
  128729764: large subunit 28S/25S ribosomal RNA [K01982]
  128729765: large subunit 28S/25S ribosomal RNA [K01982]
  128729766: large subunit 28S/25S ribosomal RNA [K01982]
  128729767: large subunit 28S/25S ribosomal RNA [K01982]
  128729769: large subunit 28S/25S ribosomal RNA [K01982]
  128729770: large subunit 28S/25S ribosomal RNA [K01982]
  128729771: large subunit 28S/25S ribosomal RNA [K01982]
  128729772: large subunit 28S/25S ribosomal RNA [K01982]
  128729773: large subunit 28S/25S ribosomal RNA [K01982]
  128729775: large subunit 28S/25S ribosomal RNA [K01982]
  128729776: large subunit 28S/25S ribosomal RNA [K01982]
  128729777: large subunit 28S/25S ribosomal RNA [K01982]
  128729778: large subunit 28S/25S ribosomal RNA [K01982]
  128729779: large subunit 28S/25S ribosomal RNA [K01982]
  128729781: large subunit 28S/25S ribosomal RNA [K01982]
  128729782: large subunit 28S/25S ribosomal RNA [K01982]
  128729783: large subunit 28S/25S ribosomal RNA [K01982]
  128729784: large subunit 28S/25S ribosomal RNA [K01982]
  128729785: large subunit 28S/25S ribosomal RNA [K01982]
  128729786: large subunit 28S/25S ribosomal RNA [K01982]
  128729787: large subunit 28S/25S ribosomal RNA [K01982]
  128729788: large subunit 28S/25S ribosomal RNA [K01982]
  128729789: large subunit 28S/25S ribosomal RNA [K01982]
  128729816: large subunit 28S/25S ribosomal RNA [K01982]
  128729818: large subunit 28S/25S ribosomal RNA [K01982]
  128729820: large subunit 28S/25S ribosomal RNA [K01982]
  128729823: large subunit 28S/25S ribosomal RNA [K01982]
  128729825: large subunit 28S/25S ribosomal RNA [K01982]
  128729827: large subunit 28S/25S ribosomal RNA [K01982]
  128729828: large subunit 28S/25S ribosomal RNA [K01982]
  128729832: large subunit 28S/25S ribosomal RNA [K01982]
  128729837: large subunit 28S/25S ribosomal RNA [K01982]
  128729838: large subunit 28S/25S ribosomal RNA [K01982]
  128729839: large subunit 28S/25S ribosomal RNA [K01982]
  128729840: large subunit 28S/25S ribosomal RNA [K01982]
  128729841: large subunit 28S/25S ribosomal RNA [K01982]
  128729842: large subunit 28S/25S ribosomal RNA [K01982]
  128729844: large subunit 28S/25S ribosomal RNA [K01982]
  128729845: large subunit 28S/25S ribosomal RNA [K01982]
  128729846: large subunit 28S/25S ribosomal RNA [K01982]
  128729847: large subunit 28S/25S ribosomal RNA [K01982]
  128729848: large subunit 28S/25S ribosomal RNA [K01982]
  128729849: large subunit 28S/25S ribosomal RNA [K01982]
  128729851: large subunit 28S/25S ribosomal RNA [K01982]
  128729852: large subunit 28S/25S ribosomal RNA [K01982]
  128729853: large subunit 28S/25S ribosomal RNA [K01982]
  128729854: large subunit 28S/25S ribosomal RNA [K01982]
  128729856: large subunit 28S/25S ribosomal RNA [K01982]
  128729857: large subunit 28S/25S ribosomal RNA [K01982]
  128729858: large subunit 28S/25S ribosomal RNA [K01982]
  128729859: large subunit 28S/25S ribosomal RNA [K01982]
  128729860: large subunit 28S/25S ribosomal RNA [K01982]
  128729861: large subunit 28S/25S ribosomal RNA [K01982]
  128729862: large subunit 28S/25S ribosomal RNA [K01982]
  128729863: large subunit 28S/25S ribosomal RNA [K01982]
  128729864: large subunit 28S/25S ribosomal RNA [K01982]
  128729897: large subunit 28S/25S ribosomal RNA [K01982]
  128729900: large subunit 28S/25S ribosomal RNA [K01982]
  128729903: large subunit 28S/25S ribosomal RNA [K01982]
  128729904: large subunit 28S/25S ribosomal RNA [K01982]
  128729905: large subunit 28S/25S ribosomal RNA [K01982]
  128729906: large subunit 28S/25S ribosomal RNA [K01982]
  128729907: large subunit 28S/25S ribosomal RNA [K01982]
  128729909: large subunit 28S/25S ribosomal RNA [K01982]
  128729910: large subunit 28S/25S ribosomal RNA [K01982]
  128729911: large subunit 28S/25S ribosomal RNA [K01982]
  128729912: large subunit 28S/25S ribosomal RNA [K01982]
  128729914: large subunit 28S/25S ribosomal RNA [K01982]
  128729915: large subunit 28S/25S ribosomal RNA [K01982]
  128729916: large subunit 28S/25S ribosomal RNA [K01982]
  128729917: large subunit 28S/25S ribosomal RNA [K01982]
  128729918: large subunit 28S/25S ribosomal RNA [K01982]
  128729919: large subunit 28S/25S ribosomal RNA [K01982]
  128729938: large subunit 28S/25S ribosomal RNA [K01982]
  128729939: large subunit 28S/25S ribosomal RNA [K01982]
  128729941: large subunit 28S/25S ribosomal RNA [K01982]
  128729942: large subunit 28S/25S ribosomal RNA [K01982]
  128729943: large subunit 28S/25S ribosomal RNA [K01982]
  128729944: large subunit 28S/25S ribosomal RNA [K01982]
  128729947: large subunit 28S/25S ribosomal RNA [K01982]
  128729948: large subunit 28S/25S ribosomal RNA [K01982]
  128729949: large subunit 28S/25S ribosomal RNA [K01982]
  128729950: large subunit 28S/25S ribosomal RNA [K01982]
  128729951: large subunit 28S/25S ribosomal RNA [K01982]
  128729952: large subunit 28S/25S ribosomal RNA [K01982]
  128729953: large subunit 28S/25S ribosomal RNA [K01982]
  128729954: large subunit 28S/25S ribosomal RNA [K01982]
  128729955: large subunit 28S/25S ribosomal RNA [K01982]
  128729956: large subunit 28S/25S ribosomal RNA [K01982]
  128729958: large subunit 28S/25S ribosomal RNA [K01982]
  128729959: large subunit 28S/25S ribosomal RNA [K01982]
  128729960: large subunit 28S/25S ribosomal RNA [K01982]
  128729962: large subunit 28S/25S ribosomal RNA [K01982]
  128729963: large subunit 28S/25S ribosomal RNA [K01982]
  128729964: large subunit 28S/25S ribosomal RNA [K01982]
  128729965: large subunit 28S/25S ribosomal RNA [K01982]
  128729966: large subunit 28S/25S ribosomal RNA [K01982]
  128729967: large subunit 28S/25S ribosomal RNA [K01982]
  128729968: large subunit 28S/25S ribosomal RNA [K01982]
  128729997: large subunit 28S/25S ribosomal RNA [K01982]
  128729998: large subunit 28S/25S ribosomal RNA [K01982]
  128729999: large subunit 28S/25S ribosomal RNA [K01982]
  128730000: large subunit 28S/25S ribosomal RNA [K01982]
  128730001: large subunit 28S/25S ribosomal RNA [K01982]
  128730002: large subunit 28S/25S ribosomal RNA [K01982]
  128730003: large subunit 28S/25S ribosomal RNA [K01982]
  128730004: large subunit 28S/25S ribosomal RNA [K01982]
  128730017: large subunit 28S/25S ribosomal RNA [K01982]
  128730018: large subunit 28S/25S ribosomal RNA [K01982]
  128730019: large subunit 28S/25S ribosomal RNA [K01982]
  128730020: large subunit 28S/25S ribosomal RNA [K01982]
  128730021: large subunit 28S/25S ribosomal RNA [K01982]
  128730023: large subunit 28S/25S ribosomal RNA [K01982]
  128730025: large subunit 28S/25S ribosomal RNA [K01982]
  128730026: large subunit 28S/25S ribosomal RNA [K01982]
  128730027: large subunit 28S/25S ribosomal RNA [K01982]
  128730028: large subunit 28S/25S ribosomal RNA [K01982]
  128730067: large subunit 28S/25S ribosomal RNA [K01982]
  128730068: large subunit 28S/25S ribosomal RNA [K01982]
  128730069: large subunit 28S/25S ribosomal RNA [K01982]
  128730070: large subunit 28S/25S ribosomal RNA [K01982]
  128730071: large subunit 28S/25S ribosomal RNA [K01982]
  128730072: large subunit 28S/25S ribosomal RNA [K01982]
  128730073: large subunit 28S/25S ribosomal RNA [K01982]
  128730076: large subunit 28S/25S ribosomal RNA [K01982]
  128730083: large subunit 28S/25S ribosomal RNA [K01982]
  128730084: large subunit 28S/25S ribosomal RNA [K01982]
  128730085: large subunit 28S/25S ribosomal RNA [K01982]
  128730087: large subunit 28S/25S ribosomal RNA [K01982]
  128729398: 5.8S ribosomal RNA [K01986]
  128729401: 5.8S ribosomal RNA [K01986]
  128729402: 5.8S ribosomal RNA [K01986]
  128729585: 5.8S ribosomal RNA [K01986]
  128729732: 5.8S ribosomal RNA [K01986]
  128729898: 5.8S ribosomal RNA [K01986]
  CkIIbeta (128731826): casein kinase II subunit beta [K03115]
  Pop5 (128726366): ribonuclease P/MRP protein subunit POP5 [K03537; EC 3.1.26.5]
  Non1 (128727391): nucleolar GTP-binding protein [K06943]
  RIOK2 (128732175): RIO kinase 2 [K07179; EC 2.7.11.1]
  Nmd3 (128723637): 60S ribosomal export protein NMD3 [K07562]
  NHP2 (128731546): H/ACA ribonucleoprotein complex subunit 2 [K11129]
  Nop60B (128726864): H/ACA ribonucleoprotein complex subunit 4 [K11131; EC 5.4.99.-]
  Rat1 (128720047): 5'-3' exoribonuclease 2 [K12619; EC 3.1.13.-]
  hoip (128727039): U4/U6 small nuclear ribonucleoprotein SNU13 [K12845]
  Nxt1 (128723576): NTF2-related export protein 1/2 [K14285]
  emb (128726515): exportin-1 [K14290]
  Rpp20 (128731266): ribonuclease P/MRP protein subunit RPP20 [K14527; EC 3.1.26.5]
  128730842: ribosome assembly protein 1 [K14536; EC 3.6.5.-]
  Ns2 (128721328): nuclear GTP-binding protein [K14537]
  Ns3 (128730806): large subunit GTPase 1 [K14539; EC 3.6.1.-]
  128731327: U3 small nucleolar RNA-associated protein 15 [K14549]
  128730392: U3 small nucleolar RNA-associated protein 21 [K14554]
  128725483: U3 small nucleolar ribonucleoprotein protein IMP3 [K14560]
  Fib (128721301): rRNA 2'-O-methyltransferase fibrillarin [K14563; EC 2.1.1.-]
  Nop56 (128730550): nucleolar protein 56 [K14564]
  nop5 (128730988): nucleolar protein 58 [K14565]
  Bka (128727190): U3 small nucleolar RNA-associated protein 24 [K14566]
  128726272: ribosome biogenesis protein BMS1 [K14569]
  Ak6 (128729092): adenylate kinase [K18532; EC 2.7.4.3]
